Organism: Limosilactobacillus frumenti DSM 13145. Proteins placed by automatic annotation (unreviewed entries).

Sub-pathway: D-ribose 5-phosphate from beta-D-ribopyranose
Step 2 of 2: ribokinase (EC 2.7.1.15). Genes: rbsK (FD27_GL000558, A0A0R1P6M4)
  D-ribose + ATP = D-ribose 5-phosphate + ADP + H(+) [RHEA:13697]

Pathway: D-ribose degradation (carbohydrate metabolism) in Limosilactobacillus frumenti DSM 13145.
